thiosulfate disproportionation IV (rhodanese)

Organism: Oryza punctata
Source: OpunctataCyc enzyme list, placed on PMN pathways by enzyme name (computationally predicted pathway/genome database)

Reaction steps:
1. thiosulfate + hydrogen cyanide => 2 H+ + sulfite + thiocyanate (EC 2.8.1.1; THIOSULFATE-SULFURTRANSFERASE-RXN; location: periplasm (sensu Gram-negative Bacteria), cytosol)
   enzyme: thiosulfate sulfurtransferase, encoded by OPUNC02G04260, OPUNC12G09290, OPUNC04G04420, OPUNC06G25420

Genes (4): OPUNC02G04260, OPUNC12G09290, OPUNC04G04420, OPUNC06G25420

Identifier: PWY-5350
Pathway class: Thiosulfate Disproportionation
Evidence in the reference record: experimental

Summary (from the reference record of this pathway):
Cyanide may be produced in plants during a number of biochemical processes including cyanogenic glucoside degradation and ethylene biosynthesis I (plants) (rev in ). Cyanide is quite toxic and plants need mechanisms to protect themselves from this compound. β-cyanoalanine synthases appear to play a primary role in cyanide detoxification in plants (shown in the cyanide degradation pathway), however, other mechansims, such as the thiosulfanate disproportionation depicted in this pathway, may also be part of the cyanide detoxification process. Although the majority of cyanide may be actively metabolised by plants, cyanide may also contribute to the regulation of several plant processes such as ethylene biosynthesis, nitrate assimiliation, and seed germination. Arabidopsis plants have been shown to have thiosulfate sulfurtransferase activity that increases during the 5th and 6th week of the plant growth period [PMID 17408957]. Several sulfurtransferase enzymes have been shown to accept thiosulfate as a substrate in vitro, including ST1 (3-mercaptopyruvate sulfurtransferase), ST2 (3-mercaptopyruvate sulfurtransferase), and ST16 (sulfurtransferase), however, based on their low activity with this substrate, these are not good candidates for participating in this pathway in vivo [PMID 12482606, 10951223]. However, STR18 shows a high degree of activity in vitro [PMID 12482606] and its expression levels are only detectable in 5 and 6 week-old plants, closely matching the rise in thiosulfate sulfurtransferase activity observed in mature plants [PMID 17408957].
